Amino Acid Metabolism in Pseudoclavibacter helvolus G8
Subsystem of EMBL GEMs Pseudoclavibacter helvolus G8, a genome-scale metabolic model of Pseudoclavibacter helvolus G8. It holds 3 reactions and 4 genes.
The model file names no subsystems; reactions are grouped by the subsystem or pathway that their identifiers have in BiGG, VMH, KEGG or MetaCyc, so a group may be only a fragment of its pathway.

- L-Alanine + H2O + NAD+ -> H+ + NADH + Ammonium + Pyruvate in the cytosol. L-alanine dehydrogenase (EC 1.4.1.1), encoded by WP_068495259.1.
- L-Glutamate 5-semialdehyde + H2O + NAD+ -> L-Glutamate + 2 H+ + NADH in the cytosol. PUTA3 (EC 1.2.1.88), encoded by WP_068494735.1.
- N2-Acetyl-L-ornithine + L-Glutamate <-> N-Acetyl-L-glutamate + Ornithine in the cytosol. Ornithine transacetylase (EC 2.3.1.35), encoded by WP_068481085.1 or WP_082775403.1.

Genes: WP_068495259.1, WP_068481085.1, WP_082775403.1, WP_068494735.1